# Streptomycin biosynthesis - Candidatus Mancarchaeum acidiphilum Mia14
KEGG pathway marh00521
Organism: Candidatus Mancarchaeum acidiphilum Mia14 (Prokaryotes > Archaea > Microcaldota > Mancarchaeum)
Derived from the reference map by orthology, which does not show that the pathway is active here.
Only part of this genome's gene assignments is listed here.
Class: Metabolism > Biosynthesis of other secondary metabolites

Reactions
* D-Glucose => D-Glucose 6-phosphate. ATP + D-Glucose <=> ADP + D-Glucose 6-phosphate (R00299, EC 2.7.1.2). Catalysed by glucokinase: Mia14_0764.
